IMP biosynthesis via de novo pathway in Mariprofundus aestuarium

Class: Purine metabolism. Proteins placed by automatic annotation (unreviewed entries).

Sub-pathway: IMP from 5-formamido-1-(5-phospho-D-ribosyl)imidazole-4-carboxamide
Step 1 of 1: IMP cyclohydrolase (EC 3.5.4.10); phosphoribosylaminoimidazolecarboxamide formyltransferase (EC 2.1.2.3). Genes: purH (Ga0123461_0039, A0A2K8KVA4)
  IMP + H2O = 5-formamido-1-(5-phospho-D-ribosyl)imidazole-4-carboxamide [RHEA:18445]
  (6R)-10-formyltetrahydrofolate + 5-amino-1-(5-phospho-beta-D-ribosyl)imidazole-4-carboxamide = 5-formamido-1-(5-phospho-D-ribosyl)imidazole-4-carboxamide + (6S)-5,6,7,8-tetrahydrofolate [RHEA:22192]

Sub-pathway: N(1)-(5-phospho-D-ribosyl)glycinamide from 5-phospho-alpha-D-ribose 1-diphosphate
Step 1 of 2: amidophosphoribosyltransferase (EC 2.4.2.14). Genes: purF (Ga0123461_0736, A0A2K8KWB4)
  5-phospho-beta-D-ribosylamine + L-glutamate + diphosphate = 5-phospho-alpha-D-ribose 1-diphosphate + L-glutamine + H2O [RHEA:14905]
Step 2 of 2: phosphoribosylamine--glycine ligase (EC 6.3.4.13). Genes: purD (Ga0123461_0040, A0A2K8KUX8)
  5-phospho-beta-D-ribosylamine + glycine + ATP = N(1)-(5-phospho-beta-D-ribosyl)glycinamide + ADP + phosphate + H(+) [RHEA:17453]

Sub-pathway: N(2)-formyl-N(1)-(5-phospho-D-ribosyl)glycinamide from N(1)-(5-phospho-D-ribosyl)glycinamide (10-formyl THF route)
Step 1 of 1: phosphoribosylglycinamide formyltransferase 1 (EC 2.1.2.2). Genes: purN (Ga0123461_0006, A0A2K8KXA6)
  N(1)-(5-phospho-beta-D-ribosyl)glycinamide + (6R)-10-formyltetrahydrofolate = N(2)-formyl-N(1)-(5-phospho-beta-D-ribosyl)glycinamide + (6S)-5,6,7,8-tetrahydrofolate + H(+) [RHEA:15053]

Sub-pathway: N(2)-formyl-N(1)-(5-phospho-D-ribosyl)glycinamide from N(1)-(5-phospho-D-ribosyl)glycinamide (formate route)
Step 1 of 1: phosphoribosylglycinamide formyltransferase 2 (EC 6.3.1.21). Genes: purT (Ga0123461_0907, A0A2K8KWR8)
  N(1)-(5-phospho-beta-D-ribosyl)glycinamide + formate + ATP = N(2)-formyl-N(1)-(5-phospho-beta-D-ribosyl)glycinamide + ADP + phosphate + H(+) [RHEA:24829]

Sub-pathway: 5-amino-1-(5-phospho-D-ribosyl)imidazole from N(2)-formyl-N(1)-(5-phospho-D-ribosyl)glycinamide
Step 1 of 2: phosphoribosylformylglycinamidine synthase (EC 6.3.5.3). Genes: purL (Ga0123461_1981, A0A2K8KZG8)
  N(2)-formyl-N(1)-(5-phospho-beta-D-ribosyl)glycinamide + L-glutamine + ATP + H2O = 2-formamido-N(1)-(5-O-phospho-beta-D-ribosyl)acetamidine + L-glutamate + ADP + phosphate + H(+) [RHEA:17129]
Step 2 of 2: phosphoribosylformylglycinamidine cyclo-ligase (EC 6.3.3.1). Genes: purM (Ga0123461_0005, A0A2K8KUP6)
  2-formamido-N(1)-(5-O-phospho-beta-D-ribosyl)acetamidine + ATP = 5-amino-1-(5-phospho-beta-D-ribosyl)imidazole + ADP + phosphate + H(+) [RHEA:23032]

Sub-pathway: 5-amino-1-(5-phospho-D-ribosyl)imidazole-4-carboxylate from 5-amino-1-(5-phospho-D-ribosyl)imidazole (N5-CAIR route)
Step 2 of 2: 5-(carboxyamino)imidazole ribonucleotide mutase (EC 5.4.99.18). Genes: purE (Ga0123461_0041, A0A2K8L0R0)
  5-carboxyamino-1-(5-phospho-D-ribosyl)imidazole + H(+) = 5-amino-1-(5-phospho-D-ribosyl)imidazole-4-carboxylate [RHEA:13193]

Sub-pathway: 5-amino-1-(5-phospho-D-ribosyl)imidazole-4-carboxamide from 5-amino-1-(5-phospho-D-ribosyl)imidazole-4-carboxylate
Step 1 of 2: phosphoribosylaminoimidazolesuccinocarboxamide synthase (EC 6.3.2.6). Genes: purC (Ga0123461_2423, A0A2K8L168)
  5-amino-1-(5-phospho-D-ribosyl)imidazole-4-carboxylate + L-aspartate + ATP = (2S)-2-[5-amino-1-(5-phospho-beta-D-ribosyl)imidazole-4-carboxamido]succinate + ADP + phosphate + 2 H(+) [RHEA:22628]
Step 2 of 2: adenylosuccinate lyase (EC 4.3.2.2). Genes: Ga0123461_1907 (A0A2K8L5Q9)
  N(6)-(1,2-dicarboxyethyl)-AMP = fumarate + AMP [RHEA:16853]
  (2S)-2-[5-amino-1-(5-phospho-beta-D-ribosyl)imidazole-4-carboxamido]succinate = 5-amino-1-(5-phospho-beta-D-ribosyl)imidazole-4-carboxamide + fumarate [RHEA:23920]
